Nucleotide excision repair - Pseudoalteromonas luteoviolacea
KEGG pathway plz03420
Organism: Pseudoalteromonas luteoviolacea (Prokaryotes > Bacteria > other Gammaproteobacteria > Pseudoalteromonas)
Projected from a reference pathway through KEGG orthologs, so not all of it need apply to this organism.
Class: Genetic Information Processing > Replication and repair

[Genes]
S4054249_11120: transcription-repair coupling factor [K03723; EC 5.6.2.4]
S4054249_19170: excinuclease ABC subunit A [K03701]
S4054249_17365: excinuclease ABC subunit B [K03702]
uvrC (S4054249_15350): excinuclease ABC subunit C [K03703]
uvrD (S4054249_01135): DNA helicase II [K03657; EC 5.6.2.4]
S4054249_01520: DNA polymerase I [K02335; EC 2.7.7.7]
ligA (S4054249_17560): DNA ligase (NAD(+)) LigA [K01972; EC 6.5.1.2]
